One subsystem of 1965230.3 (emmamglass/ProbioticsAndWomensHealth), a genome-scale metabolic model of Saezia sanguinis: 17 reactions and 18 genes.
The model file names no subsystems; reactions are grouped by the subsystem or pathway that their identifiers have in BiGG, VMH, KEGG or MetaCyc, so a group may be only a fragment of its pathway.
Identifiers like rgu:A4W93_16580 are KEGG genes, often of other species, which seem to stand in for this genome's matching genes.

- ribose-5-phosphate <=> D-Ribulose5-phosphate in the cytosol. 5-phosphoribose isomerase (EC 5.3.1.6), encoded by rgu:A4W93_16580.
- NADP + 6-Phospho-D-gluconate <=> NADPH + CO2 + D-Ribulose5-phosphate in the cytosol. Phosphogluconate Dehydrogenase (Decarboxylating) (EC 1.1.1.351, 1.1.1.44), encoded by mkr:MKOR_00050.
- D-Ribulose5-phosphate <=> D-Xylulose5-phosphate in the cytosol. Erythrose-4-Phosphate Epimerase (EC 5.1.3.1), encoded by pbh:AAW51_4948.
- D-Xylulose5-phosphate + Phosphate => H2O + Glyceraldehyde3-phosphate + Acetylphosphate in the cytosol. D-Xylulose 5-Phosphate D-Glyceraldehyde-3-Phosphate-Lyase (Adding Phosphate; Acetyl-Phosphate-Forming) (EC 4.1.2.22, 4.1.2.9), encoded by jeu:BJP62_10610.
- alpha-D-Ribose 5-phosphate + D-Xylulose5-phosphate <=> Sedoheptulose7-phosphate + Glyceraldehyde3-phosphate in the cytosol. Transketolase (EC 2.2.1.1), encoded by lim:L103DPR2_00257 or apv:Apar_0129.
- D-Xylulose5-phosphate + D-Erythrose4-phosphate <=> Glyceraldehyde3-phosphate + 6-O-phosphonato-beta-D-fructofuranose in the cytosol. D-Fructose 6-phosphate:D-glyceraldehyde-3-phosphate glycolaldehyde transferase (EC 2.2.1.1), encoded by lim:L103DPR2_00257 or apv:Apar_0129.
- Glyceraldehyde3-phosphate + Sedoheptulose7-phosphate <=> D-fructose-6-phosphate + D-Erythrose4-phosphate in the cytosol. Transaldolase (EC 2.2.1.2), encoded by fer:FNB15_03205.
- Ribose 1-phosphate <=> alpha-D-Ribose 5-phosphate in the cytosol. Phosphoglucomutase (EC 5.4.2.2, 5.4.2.7), encoded by salx:SALLE_v1c03860.
- ATP + alpha-D-Ribose 5-phosphate <=> AMP + H+ + PRPP in the cytosol. ATP:D-ribose-5-phosphate diphosphotransferase (EC 2.7.6.1), no gene assigned.
- ATP + ribose-5-phosphate <=> AMP + H+ + PRPP in the cytosol. 5-phosphoribose pyrophosphorylase (EC 2.7.6.1), encoded by pna:Pnap_0899 or phb:HYN04_12490.
- GLCN + FAD <=> 2-Dehydro-D-gluconate + FADH2 in the cytosol. D-Gluconate:(acceptor) 2-oxidoreductase (EC 1.1.99.3), encoded by prag:EKN56_19520 or axy:AXYL_03688.
- NADP + GLCN <=> 2-Dehydro-D-gluconate + NADPH + H+ in the cytosol. D-Gluconate:Nadp+ 2-Oxidoreductase (EC 1.1.1.215), encoded by vff:VITFI_CDS2430.
- ATP + 2-keto-3-deoxygluconate <=> 2-Dehydro-3-deoxy-D-galactonate 6-phosphate + ADP + H+ in the cytosol. ATP:2-dehydro-3-deoxy-D-gluconate 6-phosphotransferase (EC 2.7.1.45), encoded by llp:GH975_03455.
- ATP + Glycerate <=> ADP + H+ + 2-Phospho-D-glycerate in the cytosol. ATP:(R)-glycerate 2-phosphotransferase (EC 2.7.1.-, 2.7.1.165, 2.7.1.31), encoded by tni:TVNIR_3182 or pfc:PflA506_2718.
- ATP + GLCN <=> 6-Phospho-D-gluconate + ADP + H+ in the cytosol. Gluconokinase (EC 2.7.1.12), encoded by aae:aq_1484.
- NADP + beta-D-Glucose <=> Gluconolactone + NADPH + H+ in the cytosol. beta-D-Glucose:NADP+ 1-oxoreductase (EC 1.1.1.119, 1.1.1.47), encoded by lac:LBA1098.
- NAD + beta-D-Glucose <=> NADH + H+ + Gluconolactone in the cytosol. beta-D-Glucose:NAD+ 1-oxoreductase (EC 1.1.1.118, 1.1.1.47), encoded by lac:LBA1098.

Subsystem: Pentose phosphate pathway